Organism: Mycoplasmopsis agalactiae PG2. Proteins placed by automatic annotation (unreviewed entries).

Member: phosphatidylglycerol--prolipoprotein diacylglyceryl transferase (EC 2.5.1.145). Genes: lgt (MAG0900, A5IXM9)
  L-cysteinyl-[prolipoprotein] + a 1,2-diacyl-sn-glycero-3-phospho-(1'-sn-glycerol) = an S-1,2-diacyl-sn-glyceryl-L-cysteinyl-[prolipoprotein] + sn-glycerol 1-phosphate + H(+) [RHEA:56712]

Pathway: lipoprotein biosynthesis (diacylglyceryl transfer) (protein modification) in Mycoplasmopsis agalactiae PG2.
